UDP-N-acetyl-alpha-D-glucosamine biosynthesis in Dendrothele bispora CBS 962.96

Class: Nucleotide-sugar biosynthesis. Proteins placed by automatic annotation (unreviewed entries).

Sub-pathway: N-acetyl-alpha-D-glucosamine 1-phosphate from alpha-D-glucosamine 6-phosphate (route I)
Step 1 of 2: glucosamine-phosphate N-acetyltransferase (EC 2.3.1.4). Genes: K435DRAFT_779925 (A0A4S8LW73)
  D-glucosamine 6-phosphate + acetyl-CoA = N-acetyl-D-glucosamine 6-phosphate + CoA + H(+) [RHEA:10292]
Step 2 of 2: phosphoacetylglucosamine mutase (EC 5.4.2.3). Genes: K435DRAFT_643022 (A0A4S8MX92)
  N-acetyl-alpha-D-glucosamine 1-phosphate = N-acetyl-D-glucosamine 6-phosphate [RHEA:23804]

Sub-pathway: alpha-D-glucosamine 6-phosphate from D-fructose 6-phosphate
Step 1 of 1: glutamine--fructose-6-phosphate transaminase (isomerizing) (EC 2.6.1.16). Genes: K435DRAFT_776369 (A0A4S8MF54), K435DRAFT_779803 (A0A4V4HF49)
  D-fructose 6-phosphate + L-glutamine = D-glucosamine 6-phosphate + L-glutamate [RHEA:13237]

Not placed at a step:
Other members. Genes: K435DRAFT_5811 (A0A4V4HIY1)
